MapMan bin: Protein biosynthesis > organelle machinery > plastidial ribosome > large ribosomal subunit proteome > component psRPL4
Species: Oryza alta
Database: MapMan bin assignment (PLAZA 5.0)
Identifier: 17.7.2.1.4
Parent bin: Protein biosynthesis > organelle machinery > plastidial ribosome > large ribosomal subunit proteome

Genes assigned to this bin (2):
- GWHGAZTO001673
- GWHGAZTO023245
